A KEGG organism pathway
Organism: Bombyx mandarina (wild silkworm) (Eukaryotes > Animals > Insects > Lepidoptera)
Projected from a reference pathway through KEGG orthologs, so not all of it need apply to this organism.

[Interactions and regulation (reference wiring, genes placed by orthology)]
  Key: -> activation, -| inhibition, => induced expression, =| repressed expression, --- binding, -+- dissociation, ..> indirect effect, -/- lost interaction, ... state change.
  Eip63F-1 group (Eip63F-1, 114242954 [CALM], 114245968 [CALM], 114250630 [CALM], 114251855 [CALM]) --- ninaC/LOC114242084
  ninaC/LOC114242084 --- A1 group (A1, 114242930 [ACTB_G1], 114253301 [ACTB_G1], 114253302 [ACTB_G1])
  Arr2 --- ninaC/LOC114242084
  Galphaq/114241403 [GNG13] -> norpA/Plc21C
  norpA/Plc21C -> Diacylglycerol; D-myo-Inositol 1,4,5-trisphosphate
  D-myo-Inositol 1,4,5-trisphosphate -> Itpr
  CaMKII -| Arr2 (phosphorylation)
  Arachidonate -> 114241206 [TRPC4]
  Calcium cation --- Eip63F-1 group
  Arr2 ... Arr2
  Calcium cation ..> 114241206 [TRPC4]

[Genes]
  Gprk1 (114249881): G protein-coupled receptor kinase 1 isoform X1 [K00910; EC 2.7.11.15]
  114242954: calmodulin-A-like isoform X1 [K02183]
  114245968: calmodulin-like protein 4 [K02183]
  Eip63F-1 (114248146): calcium-binding protein E63-1 isoform X1 [K02183]
  114250630: calmodulin [K02183]
  114251855: calmodulin-like [K02183]
  CaMKII (114249291): calcium/calmodulin-dependent protein kinase type II alpha chain [K04515; EC 2.7.11.17]
  114241403: guanine nucleotide-binding protein G(I)/G(S)/G(O) subunit gamma-13 [K04547]
  Galphaq (114239820): guanine nucleotide-binding protein G(q) subunit alpha isoform X1 [K04634]
  Itpr (114239614): inositol 1,4,5-triphosphate receptor type 1 [K04958]
  114241206: transient receptor potential-gamma protein-like [K04967]
  114242930: actin, muscle-type A2 isoform X1 [K05692]
  A1 (114250349): actin, muscle [K05692]
  114253301: actin-5C [K05692]
  114253302: actin-5C [K05692]
  norpA (114248230): 1-phosphatidylinositol 4,5-bisphosphate phosphodiesterase isoform X1 [K05858; EC 3.1.4.11]
  Plc21C (114250550): 1-phosphatidylinositol 4,5-bisphosphate phosphodiesterase classes I and II [K05858; EC 3.1.4.11]
  LOC114242084 (114242084): myosin-IIIb-like isoform X1 [K08834; EC 2.7.11.1]
  ninaC (114247153): neither inactivation nor afterpotential protein C [K08834; EC 2.7.11.1]
  Arr2 (114240121): arrestin-2 [K13805]
  inaE (114248710): sn1-specific diacylglycerol lipase beta isoform X1 [K13806; EC 3.1.1.116]
  rdgC (114248525): serine/threonine-protein phosphatase rdgC [K13807; EC 3.1.3.16]

The pathway described above: Phototransduction - fly - Bombyx mandarina (wild silkworm)
KEGG pathway bman04745
Class: Organismal Systems > Sensory system
